176090.4 (emmamglass/ProbioticsAndWomensHealth): Pentose phosphate pathway
Organism: Streptococcus sinensis
14 reactions and 18 genes.
The model file names no subsystems; reactions are grouped by the subsystem or pathway that their identifiers have in BiGG, VMH, KEGG or MetaCyc, so a group may be only a fragment of its pathway.
Identifiers like soi:I872_02495 are KEGG genes, often of other species, which seem to stand in for this genome's matching genes.

reaction | equation | compartment | EC | gene rule | PMID
Phosphoglucomutase | Ribose 1-phosphate <-> alpha-D-Ribose 5-phosphate | cytosol | 5.4.2.2, 5.4.2.7 | soi:I872_02495 or sanc:SANR_1220 or salx:SALLE_v1c03860 | -
Transketolase | D-Xylulose5-phosphate + alpha-D-Ribose 5-phosphate <-> Sedoheptulose7-phosphate + Glyceraldehyde3-phosphate | cytosol | 2.2.1.1 | apv:Apar_0129 or ssa:SSA_2075 | -
D-Fructose 6-phosphate:D-glyceraldehyde-3-phosphate glycolaldehyde transferase | D-Xylulose5-phosphate + D-Erythrose4-phosphate <-> Glyceraldehyde3-phosphate + 6-O-phosphonato-beta-D-fructofuranose | cytosol | 2.2.1.1 | apv:Apar_0129 or ssa:SSA_2075 | -
2-Deoxy-D-Ribose-5-Phosphate Acetaldehyde-Lyase (D-Glyceraldehyde-3-Phosphate-Forming) | deoxyribose-5-phosphate <-> Acetaldehyde + Glyceraldehyde3-phosphate | cytosol | 4.1.2.4 | ssa:SSA_1036 | -
2-Deoxy-D-ribose 1-phosphate 1,5-phosphomutase | deoxyribose-1-phosphate <-> deoxyribose-5-phosphate | cytosol | 5.4.2.7 | soi:I872_02495 | -
Deoxyribokinase | ADP + H+ + deoxyribose-5-phosphate <-> Thyminose + ATP | cytosol | 2.7.1.15 | mbj:KQ51_01759 or phei:NCTC12003_01174 or ecg:E2348C_0066 | -
ATP:(R)-glycerate 2-phosphotransferase | Glycerate + ATP <-> ADP + H+ + 2-Phospho-D-glycerate | cytosol | 2.7.1.-, 2.7.1.165, 2.7.1.31 | soi:I872_02860 | -
Ribokinase | ATP + D-Ribose <-> ADP + H+ + ribose-5-phosphate | cytosol | 2.7.1.15 | mbj:KQ51_01759 or phei:NCTC12003_01174 or ecg:E2348C_0066 | -
5-phosphoribose isomerase | ribose-5-phosphate <-> D-Ribulose5-phosphate | cytosol | 5.3.1.6 | soi:I872_02490 | -
Phosphogluconate Dehydrogenase (Decarboxylating) | 6-Phospho-D-gluconate + NADP <-> D-Ribulose5-phosphate + NADPH + CO2 | cytosol | 1.1.1.351, 1.1.1.44 | soi:I872_07795 or snu:SPNA45_01674 | -
Erythrose-4-Phosphate Epimerase | D-Ribulose5-phosphate <-> D-Xylulose5-phosphate | cytosol | 5.1.3.1 | soi:I872_09200 | -
5-phosphoribose pyrophosphorylase | ATP + ribose-5-phosphate <-> AMP + H+ + PRPP | cytosol | 2.7.6.1 | ssa:SSA_1212 or ssa:SSA_0020 | -
6-phosphoglucose dehydrogenase | NADP + beta-D-Glucose 6-phosphate <-> NADPH + H+ + 6-phospho-D-glucono-1-5-lactone | cytosol | 1.1.1.49 | soi:I872_05870 | -
6-Phosphogluconolactonase | 6-phospho-D-glucono-1-5-lactone + H2O <-> H+ + 6-Phospho-D-gluconate | cytosol | 3.1.1.31 | soi:I872_02960 | -